Protein modification > phosphorylation > CAMK protein kinase superfamily > SNF1-related protein kinase (SnRK2)
Eucalyptus grandis, MapMan bin assignment (PLAZA 5.0)

Identifier: 18.4.5.2
Parent bin: Protein modification > phosphorylation > CAMK protein kinase superfamily

Genes assigned to this bin (8):
- Eucgr.G00558
- LOC104415763 (serine/threonine-protein kinase SAPK1)
- LOC104418604 (serine/threonine-protein kinase SRK2I)
- LOC104418766 (serine/threonine-protein kinase SRK2E)
- LOC104419976 (serine/threonine-protein kinase SRK2A)
- LOC104441968 (serine/threonine-protein kinase SAPK3)
- LOC104443613 (serine/threonine-protein kinase SAPK3)
- LOC104452685 (serine/threonine-protein kinase SAPK7)
